Glycerophospholipid metabolism - Enterobacter hormaechei subsp. hormaechei
KEGG pathway eclz00564
Organism: Enterobacter hormaechei subsp. hormaechei (Prokaryotes > Bacteria > Enterobacteria > Enterobacter)
The steps and any description are KEGG's general ones. This genome's genes are matched to them by orthology.
Class: Metabolism > Lipid metabolism

## Phosphatidylethanolamine (PE) biosynthesis, PA => PS => PE (module M00093, complete in this genome)
1) Phosphatidate => CDP-diacylglycerol. CTP + Phosphatidate <=> Diphosphate + CDP-diacylglycerol (R01799, EC 2.7.7.41). Catalysed by phosphatidate cytidylyltransferase: cdsA (LI64_04275).
2) CDP-diacylglycerol => Phosphatidylserine. CDP-diacylglycerol + L-Serine <=> CMP + Phosphatidylserine (R01800, EC 2.7.8.8). Catalysed by CDP-diacylglycerol---serine O-phosphatidyltransferase: pssA (LI64_15980).
3) Phosphatidylserine => Phosphatidylethanolamine. Phosphatidylserine <=> Phosphatidylethanolamine + CO2 (R02055, EC 4.1.1.65). Catalysed by phosphatidylserine decarboxylase: psd (LI64_02180).

## Further reactions
  1,2-Diacyl-sn-glycerol => Phosphatidate. ATP + 1,2-Diacyl-sn-glycerol <=> ADP + Phosphatidate (R02240, EC 2.7.1.107). Catalysed by diacylglycerol kinase (ATP): LI64_01660.
  Phosphatidylcholine => 1-Acyl-sn-glycero-3-phosphocholine. Phosphatidylcholine + H2O <=> 1-Acyl-sn-glycero-3-phosphocholine + Fatty acid (R01315, EC 3.1.1.4). Catalysed by phospholipase A1/A2: LI64_01050.
  Phosphatidylcholine => 2-Acyl-sn-glycero-3-phosphocholine. Phosphatidylcholine + H2O <=> 2-Acyl-sn-glycero-3-phosphocholine + Fatty acid (R01316, EC 3.1.1.32). Catalysed by phospholipase A1/A2: LI64_01050.
  sn-Glycero-3-phosphocholine => sn-Glycerol 3-phosphate + Choline. sn-Glycero-3-phosphocholine + H2O <=> Choline + sn-Glycerol 3-phosphate (R01030, EC 3.1.4.46). Catalysed by glycerophosphoryl diester phosphodiesterase: glpQ (LI64_14620), ugpQ (LI64_20250).
  sn-Glycerol 3-phosphate <=> Glycerone phosphate. sn-Glycerol 3-phosphate + NAD+ <=> Glycerone phosphate + NADH + H+ (R00842, EC 1.1.1.94). Catalysed by glycerol-3-phosphate dehydrogenase (NAD(P)+): LI64_00860.
  1-Acyl-sn-glycerol 3-phosphate => Phosphatidate. Phosphatidate + CoA <=> 1-Acyl-sn-glycerol 3-phosphate + Acyl-CoA (R02241, EC 2.3.1.51). Catalysed by 1-acyl-sn-glycerol-3-phosphate acyltransferase: LI64_18195.
  sn-Glycerol 3-phosphate <=> Glycerone phosphate. sn-Glycerol 3-phosphate + NADP+ <=> Glycerone phosphate + NADPH + H+ (R00844, EC 1.1.1.94). Catalysed by glycerol-3-phosphate dehydrogenase (NAD(P)+): LI64_00860.
  sn-Glycerol 3-phosphate <=> Glycerone phosphate. sn-Glycerol 3-phosphate + FAD <=> Glycerone phosphate + FADH2 (R00848, EC 1.1.5.3). Catalysed by glycerol-3-phosphate dehydrogenase: LI64_14630, glpD (LI64_20165); glycerol-3-phosphate dehydrogenase subunit B: LI64_14635; glycerol-3-phosphate dehydrogenase subunit C: glpC (LI64_14640).
  sn-Glycerol 3-phosphate => 1-Acyl-sn-glycerol 3-phosphate. sn-Glycerol 3-phosphate + Acyl-CoA <=> 1-Acyl-sn-glycerol 3-phosphate + CoA (R00851, EC 2.3.1.15). Catalysed by glycerol-3-phosphate O-acyltransferase: LI64_01655.
  sn-Glycerol 3-phosphate => 1-Acyl-sn-glycerol 3-phosphate. Acyl phosphate + sn-Glycerol 3-phosphate <=> 1-Acyl-sn-glycerol 3-phosphate + Orthophosphate (R12241, EC 2.3.1.275). Catalysed by acyl phosphate:glycerol-3-phosphate acyltransferase: LI64_18370.
  Phosphatidylserine => 2-Acyl-sn-glycero-3-phosphoserine. Phosphatidylserine + H2O <=> 2-Acyl-sn-glycero-3-phosphoserine + Fatty acid (R04034, EC 3.1.1.32). Catalysed by phospholipase A1/A2: LI64_01050.
  Phosphatidylethanolamine => 1-Acyl-sn-glycero-3-phosphoethanolamine. Phosphatidylethanolamine + H2O <=> 1-Acyl-sn-glycero-3-phosphoethanolamine + Fatty acid (R02053, EC 3.1.1.4). Catalysed by phospholipase A1/A2: LI64_01050.
  sn-Glycero-3-phosphoethanolamine => Ethanolamine + sn-Glycerol 3-phosphate. sn-Glycero-3-phosphoethanolamine + H2O <=> Ethanolamine + sn-Glycerol 3-phosphate (R01470, EC 3.1.4.46). Catalysed by glycerophosphoryl diester phosphodiesterase: glpQ, ugpQ.
  Phosphatidylethanolamine => 2-Acyl-sn-glycero-3-phosphoethanolamine. Phosphatidylethanolamine + H2O <=> 2-Acyl-sn-glycero-3-phosphoethanolamine + Fatty acid (R02054, EC 3.1.1.32). Catalysed by phospholipase A1/A2: LI64_01050.
  2-Acyl-sn-glycero-3-phosphoethanolamine => Phosphatidylethanolamine. Acyl-[acyl-carrier protein] + 2-Acyl-sn-glycero-3-phosphoethanolamine <=> Acyl-carrier protein + Phosphatidylethanolamine (R04864, EC 2.3.1.40). Catalysed by acyl-[acyl-carrier-protein]-phospholipid O-acyltransferase / long-chain-fatty-acid--[acyl-carrier-protein] ligase: LI64_17085.
  CDP-diacylglycerol => Phosphatidate. CDP-diacylglycerol + H2O <=> CMP + Phosphatidate (R01797, EC 3.6.1.26). Catalysed by CDP-diacylglycerol pyrophosphatase: LI64_21385.
  CDP-diacylglycerol => Phosphatidylglycerophosphate. CDP-diacylglycerol + sn-Glycerol 3-phosphate <=> CMP + Phosphatidylglycerophosphate (R01801, EC 2.7.8.5). Catalysed by CDP-diacylglycerol---glycerol-3-phosphate 3-phosphatidyltransferase: LI64_13380.
  Phosphatidylglycerophosphate => Phosphatidylglycerol. Phosphatidylglycerophosphate + H2O <=> Phosphatidylglycerol + Orthophosphate (R02029, EC 3.1.3.27). Catalysed by phosphatidylglycerophosphatase B: LI64_12010; phosphatidylglycerophosphatase C: LI64_15855.
  Phosphatidylglycerol => Cardiolipin. 2 Phosphatidylglycerol <=> Cardiolipin + Glycerol (R07390, EC 2.7.8.-). Catalysed by cardiolipin synthase A/B: LI64_07075, cls (LI64_12175).

## Other genes on the map
  LI64_01070: lysophospholipase L2 [K01048; EC 3.1.1.5]

## Compounds on the reference map, across all species
Acyl-CoA; L-Serine; Acetaldehyde; sn-Glycerol 3-phosphate; Glycerone phosphate; Choline; Phosphatidylcholine; Ethanolamine; CDP-diacylglycerol; CDP-choline; Phosphatidylglycerol; Ethanolamine phosphate; Phosphatidylethanolamine; Phosphatidate; CDP-glycerol; CDP-ethanolamine; Choline phosphate; sn-Glycerol 1-phosphate; 1,2-Diacyl-sn-glycerol; sn-Glycero-3-phosphocholine; 1-Acyl-sn-glycerol 3-phosphate; 1-Phosphatidyl-D-myo-inositol; N-Methylethanolamine phosphate; sn-Glycero-3-phosphoethanolamine; Phosphatidyl-N-methylethanolamine; Acetylcholine; Phosphatidylserine; Acylglycerone phosphate; 1-Acylglycerophosphoinositol; L-Serine-phosphoethanolamine; Phosphatidylglycerophosphate; 2-Acyl-sn-glycerol 3-phosphate; 1-Acyl-sn-glycero-3-phosphocholine; 2-Acyl-sn-glycero-3-phosphocholine; Phosphatidyl-N-dimethylethanolamine; 1-Acyl-sn-glycero-3-phosphoethanolamine; 3-(O-Geranylgeranyl)-sn-glycerol 1-phosphate; 2,3-Bis-(O-geranylgeranyl)-sn-glycerol 1-phosphate; 2-Acyl-sn-glycero-3-phosphoethanolamine; 2-Acyl-sn-glycero-3-phosphoserine; Aminoacyl-phosphatidylglycerol; Cardiolipin; Triethanolamine; Diethanolamine; Phosphodimethylethanolamine; CDP-2,3-bis-(O-geranylgeranyl)-sn-glycerol; 1-Acyl-sn-glycero-3-phosphoserine; 1-Acyl-sn-glycero-3-phosphoglycerol; Monolysocardiolipin; Diacylglycerylhomoserine; Diacylglyceryl-N,N,N-trimethylhomoserine; 2,3-Bis-(O-geranylgeranyl)-sn-glycero-1-phospho-L-serine; 2,3-Bis-(O-phytanyl)-sn-glycerol 1-phosphate; Heptaprenylglyceryl phosphate; Heptaprenylglycerol; Diacetylheptaprenylglycerol

## Modules complete in this genome
  Phosphatidylethanolamine (PE) biosynthesis, PA => PS => PE (M00093)

## Related pathways
  Glycolysis / Gluconeogenesis; Glycine, serine and threonine metabolism; Glycerolipid metabolism; Inositol phosphate metabolism; Ether lipid metabolism; Pyruvate metabolism
